Organism: Dyadobacter jiangsuensis. Proteins placed by automatic annotation (unreviewed entries).

Other members. Genes: CLV60_108236 (A0A2P8G086)

Pathway: L-methionine biosynthesis via salvage pathway (amino-acid biosynthesis) in Dyadobacter jiangsuensis.
